Protein modification > phosphorylation > protein kinase (TLK)
Punica granatum, MapMan bin assignment (PLAZA 5.0)

Identifier: 18.4.20
Parent bin: Protein modification > phosphorylation

Genes assigned to this bin (1):
- PGR119G0691
